Organism: Ostreococcus lucimarinus
Source: MapMan bin assignment (Mercator4 X4, Ensembl Plants 39)

Genes assigned to this bin (1):
- OSTLU_37913 (predicted protein)

MapMan bin: RNA biosynthesis > RNA polymerase II-dependent transcription > pre-initiation complex > TFIIh basal transcription factor complex > TFB2-type subunit
Identifier: 15.3.2.6.5
Parent bin: RNA biosynthesis > RNA polymerase II-dependent transcription > pre-initiation complex > TFIIh basal transcription factor complex
